Integrated stress response (ISR) signaling pathway - Ectobacillus sp. JY-23
KEGG pathway ecto04156
Organism: Ectobacillus sp. JY-23 (Prokaryotes > Bacteria > Bacilli > Ectobacillus)
Derived from the reference map by orthology, which does not show that the pathway is active here.
Class: Cellular Processes > Cell growth and death

Genes:
  htpG (MUG87_02500): molecular chaperone HtpG [K04079]
  MUG87_10090: tRNA-Met [K14230]
  MUG87_10100: tRNA-Ile [K14230]
  MUG87_10105: tRNA-Met [K14230]
  MUG87_12905: tRNA-Met [K14230]
  MUG87_13795: tRNA-Met [K14230]
  MUG87_15260: tRNA-Met [K14230]
  MUG87_16155: tRNA-Met [K14230]
  dnaK (MUG87_08125): molecular chaperone DnaK [K04043]
  groL (MUG87_13850): chaperonin GroEL [K04077; EC 5.6.1.7]
